One subsystem of AGORA2 Mitsuokella jalaludinii ERR1022286, a genome-scale metabolic model of Mitsuokella jalaludinii ERR1022286, version 2.01: 4 reactions and 5 genes.
Reactions are grouped by the subsystem they have in other AGORA2 strains.

reaction | equation | compartment | EC | gene rule | PMID
Adenine Phosphoribosyltransferase | Adenine + 5-Phospho-alpha-D-ribose 1-diphosphate -> AMP + Diphosphate | cytoplasm | 2.4.2.7, 2.4.2.8 | ERR1022286.contigs.RAST.CDS.1755 or ERR1022286.contigs.RAST.CDS.1859 | -
Guanine Phosphoribosyltransferase | Guanine + 5-Phospho-alpha-D-ribose 1-diphosphate -> GMP + Diphosphate | cytoplasm | 2.4.2.22, 2.4.2.7, 2.4.2.8 | ERR1022286.contigs.RAST.CDS.2078 | -
Hypoxanthine Phosphoribosyltransferase (Hypoxanthine) | Hypoxanthine + 5-Phospho-alpha-D-ribose 1-diphosphate -> IMP + Diphosphate | cytoplasm | 2.4.2.8 | ERR1022286.contigs.RAST.CDS.2078 | -
uracil phosphoribosyltransferase | 5-Phospho-alpha-D-ribose 1-diphosphate + uracil -> Diphosphate + UMP | cytoplasm | 2.4.2.9 | ERR1022286.contigs.RAST.CDS.501 and (ERR1022286.contigs.RAST.CDS.329 or ERR1022286.contigs.RAST.CDS.501) | -

Genes: ERR1022286.contigs.RAST.CDS.1755, ERR1022286.contigs.RAST.CDS.1859, ERR1022286.contigs.RAST.CDS.2078, ERR1022286.contigs.RAST.CDS.501, ERR1022286.contigs.RAST.CDS.329

Subsystem: Nucleotide salvage pathway